Organism: Halorarum halophilum. Proteins placed by automatic annotation (unreviewed entries).

Sub-pathway: cob(II)yrinate a,c-diamide from sirohydrochlorin (anaerobic route)
Step 10 of 10: cobyrinate a,c-diamide synthase (glutamine-hydrolyzing) (EC 6.3.5.11). Genes: cbiA (HUG10_19030, A0A7D5K3I5)
  cob(II)yrinate + 2 L-glutamine + 2 ATP + 2 H2O = cob(II)yrinate a,c diamide + 2 L-glutamate + 2 ADP + 2 phosphate + 2 H(+) [RHEA:26289]

Sub-pathway: adenosylcobalamin from cob(II)yrinate a,c-diamide
Step 7 of 7: adenosylcobinamide-GDP ribazoletransferase (EC 2.7.8.26). Genes: cobS (HUG10_16690, A0A7D5KA29)
  alpha-ribazole + adenosylcob(III)inamide-GDP = adenosylcob(III)alamin + GMP + H(+) [RHEA:16049]
  alpha-ribazole 5'-phosphate + adenosylcob(III)inamide-GDP = adenosylcob(III)alamin 5'-phosphate + GMP + H(+) [RHEA:23560]

Not placed at a step:
Member: threonine-phosphate decarboxylase (EC 4.1.1.81). Genes: HUG10_16675 (A0A7D5L2Y7)
  O-phospho-L-threonine + H(+) = (R)-1-aminopropan-2-yl phosphate + CO2 [RHEA:11492]
Other members. Genes: cobD (HUG10_16695, A0A7D5KHW6), cobQ (HUG10_19040, A0A7D5L319)

Pathway: adenosylcobalamin biosynthesis (cofactor biosynthesis) in Halorarum halophilum.
